Organism: Tripterygium wilfordii
Source: MapMan bin assignment (PLAZA 5.0)

Genes assigned to this bin (3):
- TWI73G0410
- TWI60G0354
- TWI09G1350

MapMan bin: Protein homeostasis > ubiquitin-proteasome system > ubiquitin-fold protein conjugation > ubiquitin conjugation (ubiquitylation) > ubiquitin-ligase E3 activities > RING-domain E3 ligase activities > E3 ubiquitin ligase (PIR)
Identifier: 19.2.2.1.4.3.7
Parent bin: Protein homeostasis > ubiquitin-proteasome system > ubiquitin-fold protein conjugation > ubiquitin conjugation (ubiquitylation) > ubiquitin-ligase E3 activities > RING-domain E3 ligase activities
